One subsystem of AGORA2 Coprococcus eutactus ERR1022301, a genome-scale metabolic model of Coprococcus eutactus ERR1022301, version 2.01: 4 reactions and 6 genes.

1. Acetoacetyl Coenzyme A:Acetate Coa-Transferase, EC 6.2.1.16
   Acetoacetate + ATP + CoA → Acetoacetyl-CoA + AMP + Diphosphate  (cytosol)
   Genes: (ERR1022301.contigs.RAST.CDS.1585 or ERR1022301.contigs.RAST.CDS.1676 or ERR1022301.contigs.RAST.CDS.2071) and unknown gene

2. 2-Oxobutanoate formate lyase, EC 2.3.1.54
   2-Oxobutanoate + CoA → Formate + Propanoyl-CoA  (cytosol)
   Genes: ERR1022301.contigs.RAST.CDS.1483

3. Phosphate acetyltransferase, EC 2.3.1.8
   phosphate + Propanoyl-CoA → CoA + Propanoyl phosphate  (cytosol)
   Genes: ERR1022301.contigs.RAST.CDS.2732

4. Propionate kinase, EC 2.7.2.1
   ADP + Propanoyl phosphate ⇌ ATP + Propionate  (cytosol)
   Genes: ERR1022301.contigs.RAST.CDS.2733

Genes: ERR1022301.contigs.RAST.CDS.1585, ERR1022301.contigs.RAST.CDS.1676, ERR1022301.contigs.RAST.CDS.2071, ERR1022301.contigs.RAST.CDS.1483, ERR1022301.contigs.RAST.CDS.2733, ERR1022301.contigs.RAST.CDS.2732

Subsystem: Propanoate metabolism